Mad2l2
Organism: Rattus norvegicus (translated from human by orthology)
Identifier: D3Z8D9
Protein name: Mitotic spindle assembly checkpoint protein MAD2B

Regulation collected from pathway and interaction resources:
1. Champ1 activates Mad2l2 [HINT, IntAct, Lit-BM-17, SIGNOR; PMID 21063390, 26496610, 28887307, 29656893, 29789392, 20850016]
2. Prcc activates Mad2l2 [HPRD, Lit-BM-17, SIGNOR; PMID 11717438, 15218244]
3. Signalling regulators without a cited paper, each activates Mad2l2: A6HQ28 [Wang]; Mad1l1 [KEGG, Wang]
4. E2f4 regulates transcription of Mad2l2 [ARACNe-GTEx, HOCOMOCO, PAZAR, DoRothEA confidence B; PMID 21247883]
5. Binding partners, no direction known: A0A8I5ZLV3 [HPRD, SPIKE; PMID 14667819, 16713569]; A0A8I6AL45 [HINT, IntAct; PMID 29656893, 31796627, 32332881, 33597306, 34174285]; A6KF36 [HINT, HPRD, MPPI, Wang; PMID 10660610, 29656893, 30111544]; Adam15 [HINT, SPIKE; PMID 10527948, 10531379, 17145710]; Elk1 [HINT, Lit-BM-17; PMID 17296730, 20088965]; Mad2l2 [HINT, HPRD, Lit-BM-17; PMID 11485998, 12951035, 20164194, 23143872, 30111544, 32332881, 33597306]; Rev1 [BioGRID, HINT, HPRD, Lit-BM-17, SPIKE; PMID 12529368, 23287467, 11485998, 15380106, 21690293, 22303021, 22828282, 22859295, 22859296, 23143872, 30111544, 33314657, 15189446, 20164194, 21926160]; Rev3l [BioGRID, HINT, HPRD, IntAct, Lit-BM-17, MPPI, SPIKE; PMID 20054135, 10660610, 11485998, 20088965, 20164194, 22303021, 22828282, 22859296, 23143872, 30111544, 33314657, 21926160]